zymosterol biosynthesis

Organism: Saccharomyces cerevisiae S288C
Source: YeastCyc 27.5
This pathway was predicted computationally in this organism.

Reaction steps:
1. lanosterol + a reduced [NADPH-hemoprotein reductase] + oxygen => 14-hydroxylanosterol + an oxidized [NADPH-hemoprotein reductase] + H2O (EC 1.14.13.70; RXN66-303)
   no enzyme is linked to this step in the database
2. 14-hydroxylanosterol + a reduced [NADPH-hemoprotein reductase] + oxygen => 14-oxolanosterol + an oxidized [NADPH-hemoprotein reductase] + 2 H2O (EC 1.14.13.70; RXN66-304)
   no enzyme is linked to this step in the database
3. 14-oxolanosterol + a reduced [NADPH-hemoprotein reductase] + oxygen => 4,4-dimethyl-cholesta-8,14,24-trienol + an oxidized [NADPH-hemoprotein reductase] + H2O + formate + H+ (EC 1.14.13.70; RXN66-305)
   no enzyme is linked to this step in the database
4. 4,4-dimethyl-cholesta-8,14,24-trienol + NADPH + H+ => 4,4-dimethylzymosterol + NADP+ (EC 1.3.1.70; RXN66-306)
   enzyme: C-14 sterol reductase, encoded by ERG24 (YNL280C); inhibited by fenpropimorph; evidence: experimental, PMID 1418625
5. 4,4-dimethylzymosterol + 2 ferrocytochrome b5 + oxygen + 2 H+ => 4α-hydroxymethyl-4β-methyl-5α-cholesta-8,24-dien-3β-ol + 2 ferricytochrome b5 + H2O (EC 1.14.13.72; RXN66-310)
   enzyme: 4,4-dimethylzymosterol,NAD(P)H:oxygen oxidoreductase (hydroxylating), encoded by ERG25 (YGR060W); evidence: experimental, PMID 8552601
6. 4α-hydroxymethyl-4β-methyl-5α-cholesta-8,24-dien-3β-ol + 2 ferrocytochrome b5 + oxygen + 2 H+ => 4α-formyl-4β-methyl-5α-cholesta-8,24-dien-3β-ol + 2 ferricytochrome b5 + 2 H2O (EC 1.14.13.72; RXN66-311)
   enzyme: 4α-hydroxymethyl-4β-methyl-5α-cholesta-8,24-dien-3β-ol,NAD(P)H:oxygen oxidoreductase (hydroxylating), encoded by ERG25 (YGR060W); evidence: experimental, PMID 8552601
7. 4α-formyl-4β-methyl-5α-cholesta-8,24-dien-3β-ol + 2 ferrocytochrome b5 + oxygen + H+ => 4α-carboxy-4β-methyl-5α-cholesta-8,24-dien-3β-ol + 2 ferricytochrome b5 + H2O (EC 1.14.13.72; RXN66-312)
   enzyme: 4α-formyl-4β-methyl-5α-cholesta-8,24-dien-3β-ol,NAD(P)H:oxygen oxidoreductase (hydroxylating), encoded by ERG25 (YGR060W); evidence: experimental, PMID 8552601
8. 4α-carboxy-4β-methyl-5α-cholesta-8,24-dien-3β-ol + NAD(P)+ => 3-dehydro-4-methylzymosterol + NAD(P)H + CO2 (EC 1.1.1.170; RXN66-313)
   enzyme: 4α-carboxy-4β-methyl-5α-cholesta-8,24-dien-3β-ol:NAD(P)+ 3-oxidoreductase (decarboxylating), encoded by ERG26 (YGL001C); evidence: experimental, PMID 9811880
9. H+ + 3-dehydro-4-methylzymosterol + NADPH => 4α-methyl-zymosterol + NADP+ (EC 1.1.1.270; RXN66-314)
   enzyme: 3-keto-4-methylzymosterol reductase, encoded by ERG27 (YLR100W); evidence: experimental, PMID 10535978
10. 4α-methyl-zymosterol + 2 ferrocytochrome b5 + oxygen + 2 H+ => 4α-hydroxymethyl-5α-cholesta-8,24-dien-3β-ol + 2 ferricytochrome b5 + H2O (EC 1.14.13.72; RXN66-315)
   enzyme: 4-α-methylzymosterol,NAD(P)H:oxygen oxidoreductase (hydroxylating), encoded by ERG25 (YGR060W); evidence: experimental, PMID 8552601
11. 4α-hydroxymethyl-5α-cholesta-8,24-dien-3β-ol + 2 ferrocytochrome b5 + oxygen + 2 H+ => 4α-formyl-5α-cholesta-8,24-dien-3β-ol + 2 ferricytochrome b5 + 2 H2O (EC 1.14.13.72; RXN66-316)
   enzyme: 4α-hydroxymethyl-5α-cholesta-8,24-dien-3β-ol,NAD(P)H:oxygen oxidoreductase (hydroxylating), encoded by ERG25 (YGR060W); evidence: experimental, PMID 8552601
12. 4α-formyl-5α-cholesta-8,24-dien-3β-ol + 2 ferrocytochrome b5 + oxygen + H+ => 4α-carboxy-5α-cholesta-8,24-dien-3β-ol + 2 ferricytochrome b5 + H2O (EC 1.14.13.72; RXN66-317)
   enzyme: 4α-formyl-5α-cholesta-8,24-dien-3β-ol,NAD(P)H:oxygen oxidoreductase (hydroxylating), encoded by ERG25 (YGR060W); evidence: experimental, PMID 8552601
13. 4α-carboxy-5α-cholesta-8,24-dien-3β-ol + NAD(P)+ => zymosterone + NAD(P)H + CO2 (EC 1.1.1.170; RXN66-318)
   enzyme: 4α-carboxy-5α-cholesta-8,24-dien-3β-ol:NAD(P)+ 3-oxidoreductase (decarboxylating), encoded by ERG26 (YGL001C); evidence: experimental, PMID 9811880
14. H+ + zymosterone + NADPH => zymosterol + NADP+ (EC 1.1.1.270; RXN66-319)
   enzyme: 5α-cholesta-8,24-dien-3-one reductase, encoded by ERG27 (YLR100W); evidence: experimental, PMID 10535978

Genes (5): ERG24, ERG25, ERG26, ERG27, ERG11

Identifier: PWY-6074
Pathway class: Sterol Biosynthesis
Part of: superpathway of ergosterol biosynthesis I
Linked pathways: lanosterol -> lanosterol biosynthesis
Evidence: computational
